GDP-alpha-D-mannose biosynthesis in Saccharomyces cerevisiae x Saccharomyces kudriavzevii VIN7

Class: Nucleotide-sugar biosynthesis. Proteins placed by automatic annotation (unreviewed entries).

Sub-pathway: alpha-D-mannose 1-phosphate from D-fructose 6-phosphate
Step 1 of 2: mannose-6-phosphate isomerase (EC 5.3.1.8). Genes: VIN7_1289 (H0GEZ1), VIN7_6650 (H0GTQ9)
  D-mannose 6-phosphate = D-fructose 6-phosphate [RHEA:12356]
Step 2 of 2: phosphomannomutase (EC 5.4.2.8). Genes: VIN7_1480 (H0GFK0), VIN7_6843 (H0GU80)
  alpha-D-mannose 1-phosphate = D-mannose 6-phosphate [RHEA:11140]

Sub-pathway: GDP-alpha-D-mannose from alpha-D-mannose 1-phosphate (GTP route)
Step 1 of 1: mannose-1-phosphate guanylyltransferase (EC 2.7.7.13). Genes: VIN7_0695 (H0GDS9), VIN7_6090 (H0GSE8)
  alpha-D-mannose 1-phosphate + GTP + H(+) = GDP-alpha-D-mannose + diphosphate [RHEA:15229]
